Organism: Ovis aries

Receptors in cell-cell communication lists:
- CD248: listed by ConnectomeDB2025; inferred from the human pair; PMID 17986615
- CD44: listed by ConnectomeDB2025; inferred from the human pair; PMID 1730778
- COL13A1: listed by ConnectomeDB2025; inferred from the human pair; PMID 11956183
- DPP4: listed by ConnectomeDB2025; inferred from the human pair; PMID 12716896
- FLRT2: listed by ConnectomeDB2025; inferred from the human pair; PMID 24585683
- ITGA2: listed by ConnectomeDB2025; inferred from the human pair; PMID 7688313
- ITGA2B: listed by ConnectomeDB2025; inferred from the human pair; PMID 15031111, 26631735, 8663002
- ITGA3: listed by ConnectomeDB2025; inferred from the human pair; PMID 26318455
- ITGA4: listed by ConnectomeDB2025; inferred from the human pair; PMID 9117345
- ITGA5: listed by ConnectomeDB2025; inferred from the human pair; PMID 36812915, 9211865
- ITGA8: listed by ConnectomeDB2025; inferred from the human pair; PMID 7559467, 7626807
- ITGA9: listed by ConnectomeDB2025; inferred from the human pair; PMID 11839764
- ITGAV: listed by ConnectomeDB2025; inferred from the human pair; PMID 15031111, 1693626, 18599809, 33141174
- ITGB1 (Integrin beta-1): listed by ConnectomeDB2025; inferred from the human pair; PMID 18599809, 26318455, 33962943, 36812915
- ITGB3: listed by ConnectomeDB2025; inferred from the human pair; PMID 15031111, 26631735, 28092265
- ITGB6 (Integrin beta-6): listed by ConnectomeDB2025; inferred from the human pair; PMID 1532572
- ITGB7: listed by ConnectomeDB2025; inferred from the human pair; PMID 1372909
- ITGB8: listed by ConnectomeDB2025; inferred from the human pair; PMID 7542940
- MAG: listed by ConnectomeDB2025; inferred from the human pair; PMID 11423128
- SDC2: listed by ConnectomeDB2025; inferred from the human pair; PMID 10772816
- SDC4: listed by ConnectomeDB2025; inferred from the human pair; PMID 11731446
- TSHR (Thyrotropin receptor): listed by ConnectomeDB2025; inferred from the human pair; PMID 11981027

Ligand: FN1